EIF5A hypusination in Apteryx owenii

Class: Protein modification. Proteins placed by automatic annotation (unreviewed entries).

Member: deoxyhypusine monooxygenase (EC 1.14.99.29). Genes: DOHH (A0A8B9Q3M7)
  [eIF5A protein]-deoxyhypusine + AH2 + O2 = [eIF5A protein]-hypusine + A + H2O [RHEA:14101]
